Target: Rem1
Organism: Mus musculus (translated from human by orthology)
Evidence: text mining, prediction, high-throughput screens or automatic expansion of pathway diagrams; not curated as such by hand
Identifier: O35929
Protein name: GTP-binding protein REM 1

Text-mined or predicted regulation:
Pkd1 (Polycystin-1) acts on Rem1 [REACH, Sparser; PMID 22076634, 28174535]
Phosphorylation at Ser18 by Pkd1 [REACH, Sparser; PMID 22076634, 28174535]